CDP-diacylglycerol biosynthesis in Weissella ceti

Class: Phospholipid metabolism. Proteins placed by automatic annotation (unreviewed entries).

Sub-pathway: CDP-diacylglycerol from sn-glycerol 3-phosphate
Step 3 of 3: phosphatidate cytidylyltransferase (EC 2.7.7.41). Genes: WS74_0122 (A0A075U4I9)
  a 1,2-diacyl-sn-glycero-3-phosphate + CTP + H(+) = a CDP-1,2-diacyl-sn-glycerol + diphosphate [RHEA:16229]
